Terpenoid backbone biosynthesis - Prochlorococcus marinus MIT 9303
KEGG pathway pmf00900
Organism: Prochlorococcus marinus MIT 9303 (Prokaryotes > Bacteria > Cyanobacteriota > Prochlorococcus)
The steps and any description are KEGG's general ones. This genome's genes are matched to them by orthology.
Class: Metabolism > Metabolism of terpenoids and polyketides

Terpenoids, also known as isoprenoids, are a large class of natural products consisting of isoprene (C5) units. There are two biosynthetic pathways, the mevalonate pathway and the non-mevalonate pathway or the MEP/DOXP pathway, for the terpenoid building blocks: isopentenyl diphosphate (IPP) and dimethylallyl diphosphate (DMAPP). The action of prenyltransferases then generates higher-order building blocks: geranyl diphosphate (GPP), farsenyl diphosphate (FPP), and geranylgeranyl diphosphate (GGPP), which are the precursors of monoterpenoids (C10), sesquiterpenoids (C15), and diterpenoids (C20), respectively. Condensation of these building blocks gives rise to the precursors of sterols (C30) and carotenoids (C40). The MEP/DOXP pathway is absent in higher animals and fungi, but in green plants the MEP/DOXP and mevalonate pathways co-exist in separate cellular compartments. The MEP/DOXP pathway, operating in the plastids, is responsible for the formation of essential oil monoterpenes and linalyl acetate, some sesquiterpenes, diterpenes, and carotenoids and phytol. The mevalonate pathway, operating in the cytosol, gives rise to triterpenes, sterols, and most sesquiterpenes.

C5 isoprenoid biosynthesis, non-mevalonate pathway (module M00096, partly present):
(1) D-Glyceraldehyde 3-phosphate + Pyruvate <=> 1-Deoxy-D-xylulose 5-phosphate. Pyruvate + D-Glyceraldehyde 3-phosphate <=> 1-Deoxy-D-xylulose 5-phosphate + CO2 (R05636, EC 2.2.1.7). Catalysed by 1-deoxy-D-xylulose-5-phosphate synthase: dxs (P9303_15371).
(2) 1-Deoxy-D-xylulose 5-phosphate => 2-C-Methyl-D-erythritol 4-phosphate. 2-C-Methyl-D-erythritol 4-phosphate + NADP+ <=> 1-Deoxy-D-xylulose 5-phosphate + NADPH + H+ (R05688, EC 1.1.1.267). Catalysed by 1-deoxy-D-xylulose-5-phosphate reductoisomerase: dxr (P9303_08651).
(3) 2-C-Methyl-D-erythritol 4-phosphate => 4-(Cytidine 5'-diphospho)-2-C-methyl-D-erythritol. 2-C-Methyl-D-erythritol 4-phosphate + CTP <=> 4-(Cytidine 5'-diphospho)-2-C-methyl-D-erythritol + Diphosphate (R05633, EC 2.7.7.60). Catalysed by 2-C-methyl-D-erythritol 4-phosphate cytidylyltransferase: ispD (P9303_06551).
(4) 4-(Cytidine 5'-diphospho)-2-C-methyl-D-erythritol => 2-Phospho-4-(cytidine 5'-diphospho)-2-C-methyl-D-erythritol. 4-(Cytidine 5'-diphospho)-2-C-methyl-D-erythritol + ATP <=> 2-Phospho-4-(cytidine 5'-diphospho)-2-C-methyl-D-erythritol + ADP (R05634, EC 2.7.1.148). Catalysed by 4-diphosphocytidyl-2-C-methyl-D-erythritol kinase: ispE (P9303_16181).
(5) 2-Phospho-4-(cytidine 5'-diphospho)-2-C-methyl-D-erythritol => 2-C-Methyl-D-erythritol 2,4-cyclodiphosphate. 2-Phospho-4-(cytidine 5'-diphospho)-2-C-methyl-D-erythritol <=> 2-C-Methyl-D-erythritol 2,4-cyclodiphosphate + CMP (R05637, EC 4.6.1.12). Catalysed by 2-C-methyl-D-erythritol 2,4-cyclodiphosphate synthase: trmD (P9303_19461).
(6) 2-C-Methyl-D-erythritol 2,4-cyclodiphosphate => 1-Hydroxy-2-methyl-2-butenyl 4-diphosphate. 2-C-Methyl-D-erythritol 2,4-cyclodiphosphate + 2 Reduced ferredoxin <=> 1-Hydroxy-2-methyl-2-butenyl 4-diphosphate + H2O + 2 Oxidized ferredoxin (R08689, EC 1.17.7.1). Catalysed by (E)-4-hydroxy-3-methylbut-2-enyl-diphosphate synthase: gcpE (P9303_14341). Alternatively: 1-Hydroxy-2-methyl-2-butenyl 4-diphosphate + H2O + Oxidized flavodoxin <=> 2-C-Methyl-D-erythritol 2,4-cyclodiphosphate + Reduced flavodoxin (R10859, EC 1.17.7.3). Catalysed by (E)-4-hydroxy-3-methylbut-2-enyl-diphosphate synthase: gcpE.
(7) 1-Hydroxy-2-methyl-2-butenyl 4-diphosphate => Isopentenyl diphosphate. 1-Hydroxy-2-methyl-2-butenyl 4-diphosphate + 2 Reduced ferredoxin + 2 H+ <=> Isopentenyl diphosphate + 2 Oxidized ferredoxin + H2O (R05884, EC 1.17.7.4). Catalysed by 4-hydroxy-3-methylbut-2-en-1-yl diphosphate reductase: lytB (P9303_24821).
(8) Isopentenyl diphosphate <=> Dimethylallyl diphosphate. Reaction R01123. No gene is listed for this step.

C10-C20 isoprenoid biosynthesis, bacteria (module M00364, partly present):
(1) Dimethylallyl diphosphate + Isopentenyl diphosphate => Geranyl diphosphate. Dimethylallyl diphosphate + Isopentenyl diphosphate <=> Diphosphate + Geranyl diphosphate (R01658, EC 2.5.1.1). Catalysed by geranylgeranyl diphosphate synthase, type II: ispA (P9303_09331).
(2) Geranyl diphosphate + Isopentenyl diphosphate => trans,trans-Farnesyl diphosphate. Geranyl diphosphate + Isopentenyl diphosphate <=> Diphosphate + trans,trans-Farnesyl diphosphate (R02003, EC 2.5.1.10). Catalysed by geranylgeranyl diphosphate synthase, type II: ispA.
(3) trans,trans-Farnesyl diphosphate + Isopentenyl diphosphate => Geranylgeranyl diphosphate. trans,trans-Farnesyl diphosphate + Isopentenyl diphosphate <=> Diphosphate + Geranylgeranyl diphosphate (R02061, EC 2.5.1.29). Catalysed by geranylgeranyl diphosphate synthase, type II: ispA.

Further reactions:
- trans-Anhydromevalonate 5-phosphate => Isopentenyl phosphate. trans-Anhydromevalonate 5-phosphate <=> Isopentenyl phosphate + CO2 (R12895, EC 4.1.1.126). Catalysed by flavin prenyltransferase: ubiX (P9303_14461).
- 1-Hydroxy-2-methyl-2-butenyl 4-diphosphate => Dimethylallyl diphosphate. Dimethylallyl diphosphate + 2 Oxidized ferredoxin + H2O <=> 1-Hydroxy-2-methyl-2-butenyl 4-diphosphate + 2 Reduced ferredoxin + 2 H+ (R08210, EC 1.17.7.4). Catalysed by 4-hydroxy-3-methylbut-2-en-1-yl diphosphate reductase: lytB.
- Geranyl diphosphate => all-trans-Nonaprenyl diphosphate. Geranyl diphosphate + 7 Isopentenyl diphosphate <=> all-trans-Nonaprenyl diphosphate + 7 Diphosphate (R09250, EC 2.5.1.84). Catalysed by all-trans-nonaprenyl-diphosphate synthase: sds (P9303_18951).
- trans,trans-Farnesyl diphosphate => di-trans,poly-cis-Undecaprenyl diphosphate. trans,trans-Farnesyl diphosphate + 8 Isopentenyl diphosphate <=> di-trans,poly-cis-Undecaprenyl diphosphate + 8 Diphosphate (R06447, EC 2.5.1.31). Catalysed by undecaprenyl diphosphate synthase: uppS (P9303_09951).
- Geranylgeranyl diphosphate => Phytyl diphosphate. Geranylgeranyl diphosphate + 3 H+ + 3 NADPH <=> Phytyl diphosphate + 3 NADP+ (R02063, EC 1.3.1.83). Catalysed by geranylgeranyl diphosphate/geranylgeranyl-bacteriochlorophyllide a reductase: chlP (P9303_16731).
- Geranylgeranyl diphosphate => all-trans-Nonaprenyl diphosphate. Geranylgeranyl diphosphate + 5 Isopentenyl diphosphate <=> all-trans-Nonaprenyl diphosphate + 5 Diphosphate (R09251, EC 2.5.1.85). Catalysed by all-trans-nonaprenyl-diphosphate synthase: sds.
